LPS lipid A biosynthesis in Aquibacillus halophilus

Class: Bacterial outer membrane biogenesis. Proteins placed by automatic annotation (unreviewed entries).

Member: UDP-N-acetylglucosamine diphosphorylase (EC 2.7.7.23); glucosamine-1-phosphate N-acetyltransferase (EC 2.3.1.157). Genes: glmU (GH741_20325, A0A6A8DH38)
  N-acetyl-alpha-D-glucosamine 1-phosphate + UTP + H(+) = UDP-N-acetyl-alpha-D-glucosamine + diphosphate [RHEA:13509]
  alpha-D-glucosamine 1-phosphate + acetyl-CoA = N-acetyl-alpha-D-glucosamine 1-phosphate + CoA + H(+) [RHEA:13725]
